Purine nucleoside salvage in Streptococcus periodonticum

Class: Purine metabolism. Proteins placed by automatic annotation (unreviewed entries).

Member: purine-nucleoside phosphorylase (EC 2.4.2.1). Genes: EHW89_05900 (A0A3S9MSA9)
  a purine 2'-deoxy-D-ribonucleoside + phosphate = a purine nucleobase + 2-deoxy-alpha-D-ribose 1-phosphate [RHEA:36431]
